Glycolysis in Bartonella clarridgeiae 73

Class: Carbohydrate degradation. Proteins placed by automatic annotation (unreviewed entries).

Sub-pathway: D-glyceraldehyde 3-phosphate and glycerone phosphate from D-glucose
Step 2 of 4: glucose-6-phosphate isomerase (EC 5.3.1.9). Genes: pgi (BARCL_0249, E6YGE2)
  alpha-D-glucose 6-phosphate = beta-D-fructose 6-phosphate [RHEA:11816]
Step 4 of 4: fructose-bisphosphate aldolase (EC 4.1.2.13). Genes: fbaB (BARCL_1239, E6YJ73)
  beta-D-fructose 1,6-bisphosphate = D-glyceraldehyde 3-phosphate + dihydroxyacetone phosphate [RHEA:14729]

Sub-pathway: D-glyceraldehyde 3-phosphate from glycerone phosphate
Step 1 of 1: triose-phosphate isomerase (EC 5.3.1.1). Genes: tpiA (BARCL_0586, E6YHC9)
  D-glyceraldehyde 3-phosphate = dihydroxyacetone phosphate [RHEA:18585]

Sub-pathway: pyruvate from D-glyceraldehyde 3-phosphate
Step 2 of 5: phosphoglycerate kinase (EC 2.7.2.3). Genes: pgk (BARCL_1240, E6YJ74)
  (2R)-3-phosphoglycerate + ATP = (2R)-3-phospho-glyceroyl phosphate + ADP [RHEA:14801]
Step 3 of 5: phosphoglycerate mutase (2,3-diphosphoglycerate-dependent) (EC 5.4.2.11); phosphoglycerate mutase (2,3-diphosphoglycerate-independent) (EC 5.4.2.12). Genes: gpmA (BARCL_0257, E6YGF0)
  (2R)-2-phosphoglycerate = (2R)-3-phosphoglycerate [RHEA:15901]
Step 4 of 5: phosphopyruvate hydratase (EC 4.2.1.11). Genes: eno (BARCL_0590, E6YHD3)
  (2R)-2-phosphoglycerate = phosphoenolpyruvate + H2O [RHEA:10164]
